Organism: Leptospira saintgironsiae. Proteins placed by automatic annotation (unreviewed entries).

Member: 3-deoxy-8-phosphooctulonate synthase (EC 2.5.1.55). Genes: kdsA (CH362_09995, A0A2M9YDY5)
  D-arabinose 5-phosphate + phosphoenolpyruvate + H2O = 3-deoxy-alpha-D-manno-2-octulosonate-8-phosphate + phosphate [RHEA:14053]

Pathway: lipopolysaccharide biosynthesis (bacterial outer membrane biogenesis) in Leptospira saintgironsiae.
